Nitrogen metabolism in Marinobacter daepoensis DSM 16072
Subsystem of EMBL GEMs Marinobacter daepoensis DSM 16072, a genome-scale metabolic model of Marinobacter daepoensis DSM 16072. It holds 8 reactions and 6 genes.
The model file names no subsystems; reactions are grouped by the subsystem or pathway that their identifiers have in BiGG, VMH, KEGG or MetaCyc, so a group may be only a fragment of its pathway.

- Dopamine + H2O + O2 => 3,4-Dihydroxyphenylacetaldehyde + Hydrogen peroxide + Ammonium in the periplasm. 4-(2-Aminoethyl)-1,2-benzenediol:oxygen oxidoreductase(deaminating)(flavin-containing) (EC 1.4.99.4), no gene assigned.
- Agmatine + H2O => H+ + Ammonium + N-Carbamoylputrescine in the cytosol. Agmatine deaminase (EC 3.5.3.12), encoded by WP_084694195.1.
- 2 H+ + 2 H2O + N-Carbamoylputrescine => Bicarbonate + Ammonium + Putrescine in the cytosol. N-carbamoylputrescine amidohydrolase, encoded by WP_029653832.1.
- Allantoin + H2O => Allantoate + H+ in the cytosol. Allantoinase (EC 3.5.2.5), encoded by WP_029652627.1.
- CO2 + H2O <=> Carbonic acid in the cytosol. Carboxylic acid dissociation, encoded by WP_029652832.1.
- 4 H+ [cytosol] + Nitrate [cytosol] + 2 Ferrocytochrome C [cytosol] => H2O [cytosol] + Nitrite [cytosol] + 2 H+ [periplasm] + 2 Ferricytochrome c [cytosol]. Nitrate reductase (Cytochrome c) periplasmic, no gene assigned.
- Menaquinol 8 [cytosol] + 2 Nitric oxide [periplasm] => Menaquinone 8 [cytosol] + H2O [periplasm] + Nitrous oxide [periplasm]. Nitric Oxide reductase (cytochrome b) periplasmic, encoded by WP_029652468.1.
- 2 H+ + H2O + (-)-Ureidoglycolate => CO2 + Glyoxylate + 2 Ammonium in the cytosol. Ureidoglycolate hydrolase (EC 3.5.3.19), encoded by WP_029652629.1.

Genes: WP_084694195.1, WP_029652627.1, WP_029653832.1, WP_029652832.1, WP_029652468.1, WP_029652629.1